Organism: Couchioplanes caeruleus TL65, genome GCF_023499255.1 (Actinomycetota); 19 of 24 orthologous groups of one pathway present.

- CysG, Uroporphyrinogen-III C-methyltransferase (COG0007; EC 2.1.1.107): COUCH_RS03805 (WP_249610713.1, 528 aa), COUCH_RS32300 (WP_249608964.1, 397 aa)
- CobF, Precorrin-2 methylase (COG2243; EC 2.1.1.130): COUCH_RS09955 (WP_249611774.1, 501 aa), COUCH_RS09985 (WP_249611780.1, 250 aa)
- CobJ, Precorrin-3B methylase (COG1010; EC 2.1.1.131): COUCH_RS09955 (WP_249611774.1, 501 aa)
- CobM, Precorrin-4 methylase (COG2875; EC 2.1.1.133;EC 2.1.1.271): COUCH_RS09945 (WP_249611772.1, 247 aa)
- CobK, Precorrin-6x reductase (COG2099; EC 1.3.1.54): COUCH_RS09950 (WP_249611773.1, 282 aa)
- CobL, Precorrin-6B methylase 1 (COG2241; EC 2.1.1.132): COUCH_RS09940 (WP_249611771.1, 421 aa)
- CobL, Precorrin-6B methylase 2 (COG2242; EC 2.1.1.132): COUCH_RS09940 (WP_249611771.1, 421 aa)
- CobH, Precorrin-8X methylmutase CbiC/CobH (COG2082; EC 5.4.99.61): COUCH_RS09960 (WP_249611775.1, 205 aa)
- CobB, Cobyrinic acid a,c-diamide synthase (COG1797; EC 6.3.5.9;EC6.3.5.11): COUCH_RS18005 (WP_249613252.1, 451 aa), COUCH_RS32330 (WP_249608968.1, 562 aa)
- CobN, Cobalamin biosynthesis protein CobN, Mg-chelatase (COG1429; EC 6.6.1.2): COUCH_RS09970 (WP_249611777.1, 1181 aa)
- BtuR, ATP:corrinoid adenosyltransferase (COG2109; EC 2.5.1.17): COUCH_RS18000 (WP_249613251.1, 200 aa)
- PduO, Cob(II)alamin adenosyltransferase (COG2096; EC 2.5.1.17): COUCH_RS07210 (WP_249611313.1, 192 aa)
- CobQ, Cobyric acid synthase (COG1492; EC 6.3.5.10): COUCH_RS32375 (WP_249608976.1, 511 aa)
- CbiB, Cobalamin biosynthesis protein CobD/CbiB (COG1270; EC 6.3.1.10): COUCH_RS32380 (WP_249608977.1, 322 aa)
- CobU, Adenosyl cobinamide kinase/adenosyl cobinamide phosphate guanylyltransferase (COG2087; EC 2.7.7.62;EC 2.7.1.156): COUCH_RS30375 (WP_249608627.1, 603 aa)
- CobS, Cobalamin synthase CobS (adenosylcobinamide-GDP ribazoletransferase) (COG0368; EC 2.7.8.26): COUCH_RS30380 (WP_249608628.1, 240 aa)
- SirB, Sirohydrochlorin ferrochelatase (COG2138; EC 4.99.1.3): COUCH_RS06525 (WP_249611195.1, 267 aa), COUCH_RS25070 (WP_249607651.1, 213 aa)
- CbiG, Cobalt-precorrin 5A hydrolase (COG2073; EC 3.7.1.12): COUCH_RS18010 (WP_249613253.1, 128 aa)
- CobT, NaMN:DMB phosphoribosyltransferase (COG2038; EC 2.4.2.21): COUCH_RS30375 (WP_249608627.1, 603 aa), COUCH_RS32305 (WP_275980012.1, 350 aa)
Not found in this genome: CobT2 (COG4547), CobY (COG2266), CbiK (COG4822), CbiD (COG1903), CbiZ (COG1865)

Pathway or system: Cobalamine/B12 biosynthesis.
